Glutathione metabolism - Paenibacillus tundrae
KEGG pathway ptun00480
Organism: Paenibacillus tundrae (Prokaryotes > Bacteria > Bacilli > Paenibacillus)
The steps and any description are KEGG's general ones. This genome's genes are matched to them by orthology.
Only part of this genome's gene assignments is listed here.
Class: Metabolism > Metabolism of other amino acids

Reactions:
* Glutathione => Glutathione disulfide. Hydrogen peroxide + 2 Glutathione <=> Glutathione disulfide + 2 H2O (R00274, EC 1.11.1.9). Catalysed by glutathione peroxidase: V6W81_06645, V6W81_15685.
* NADP+ => NADPH. Isocitrate + NADP+ <=> 2-Oxoglutarate + CO2 + NADPH + H+ (R00267, EC 1.1.1.42). Catalysed by isocitrate dehydrogenase: icd (V6W81_09625).
* NADP+ => NADPH. 6-Phospho-D-gluconate + NADP+ <=> D-Ribulose 5-phosphate + CO2 + NADPH + H+ (R01528, EC 1.1.1.44). Catalysed by 6-phosphogluconate dehydrogenase: gndA (V6W81_17750), gndA (V6W81_19835), gnd (V6W81_24050).
* NADP+ => NADPH. beta-D-Glucose 6-phosphate + NADP+ <=> D-Glucono-1,5-lactone 6-phosphate + NADPH + H+ (R02736, EC 1.1.1.363, 1.1.1.49). Catalysed by glucose-6-phosphate 1-dehydrogenase: zwf (V6W81_17760), zwf (V6W81_24055), zwf (V6W81_24340).
